A KEGG organism pathway
Organism: Sulfuriroseicoccus oceanibius (Prokaryotes > Bacteria > Verrucomicrobiota > Sulfuriroseicoccus)
The steps and any description are KEGG's general ones. This genome's genes are matched to them by orthology.

## Reaction sequence 1
1. alpha-D-Glucose => alpha-D-Glucose 6-phosphate. ATP + alpha-D-Glucose <=> ADP + alpha-D-Glucose 6-phosphate (R01786, EC 2.7.1.2). Catalysed by glucokinase: G3M56_000770, G3M56_002155.
2. alpha-D-Glucose 6-phosphate <=> D-Glucose 1-phosphate. D-Glucose 1-phosphate <=> alpha-D-Glucose 6-phosphate (R00959, EC 5.4.2.2). Catalysed by phosphoglucomutase: G3M56_009830.
3. D-Glucose 1-phosphate <=> UDP-glucose. UTP + D-Glucose 1-phosphate <=> Diphosphate + UDP-glucose (R00289, EC 2.7.7.9). Catalysed by UTP--glucose-1-phosphate uridylyltransferase: G3M56_006775.

## Reaction sequence 2
1. UDP-glucose => UDP-glucuronate. UDP-glucose + H2O + 2 NAD+ <=> UDP-glucuronate + 2 NADH + 2 H+ (R00286, EC 1.1.1.22). Catalysed by UDPglucose 6-dehydrogenase: G3M56_003240.
2. UDP-glucuronate <=> UDP-D-galacturonate (R01385, EC 5.1.3.6). Catalysed by UDP-glucuronate 4-epimerase: G3M56_013795.

## Reaction sequence 3 (genes listed for only part of it)
1. D-Fructose 6-phosphate <=> D-Mannose 6-phosphate. D-Mannose 6-phosphate <=> D-Fructose 6-phosphate (R00772, EC 5.3.1.8). Catalysed by mannose-6-phosphate isomerase: G3M56_007990.
2. D-Mannose 6-phosphate <=> D-Mannose 1-phosphate. Reaction R01818. No gene is listed for this step.
3. D-Mannose 1-phosphate <=> GDP-mannose. GTP + D-Mannose 1-phosphate <=> Diphosphate + GDP-mannose (R00885, EC 2.7.7.13). Catalysed by mannose-1-phosphate guanylyltransferase: G3M56_001915; mannose-1-phosphate guanylyltransferase: G3M56_002250.

## Further reactions
  UDP-N-acetyl-alpha-D-glucosamine => UDP-N-acetyl-3-(1-carboxyvinyl)-D-glucosamine. Phosphoenolpyruvate + UDP-N-acetyl-alpha-D-glucosamine <=> UDP-N-acetyl-3-(1-carboxyvinyl)-D-glucosamine + Orthophosphate (R00660, EC 2.5.1.7). Catalysed by UDP-N-acetylglucosamine 1-carboxyvinyltransferase: murA (G3M56_008870).
  N-Acetylmuramate => N-Acetylmuramic acid alpha-1-phosphate. N-Acetylmuramate + ATP <=> N-Acetylmuramic acid alpha-1-phosphate + ADP (R11024, EC 2.7.1.221). Catalysed by N-acetylmuramate 1-kinase: G3M56_001895.
  UDP-glucuronate => UDP-D-xylose. UDP-glucuronate <=> UDP-D-xylose + CO2 (R01384, EC 4.1.1.35). Catalysed by UDP-glucuronate decarboxylase: G3M56_003235.
  alpha-D-Galactose => alpha-D-Galactose 1-phosphate. ATP + alpha-D-Galactose <=> ADP + alpha-D-Galactose 1-phosphate (R01092, EC 2.7.1.6). Catalysed by galactokinase: galK (G3M56_000745).
  UDP-glucose <=> UDP-alpha-D-galactose (R00291, EC 5.1.3.2). Catalysed by UDP-glucose 4-epimerase: galE (G3M56_004295).
  D-Glucosamine 6-phosphate => D-Fructose 6-phosphate. D-Glucosamine 6-phosphate + H2O <=> D-Fructose 6-phosphate + Ammonia (R00765, EC 3.5.99.6). Catalysed by glucosamine-6-phosphate deaminase: nagB (G3M56_012675).
  UDP-N-acetyl-alpha-D-glucosamine <=> UDP-N-acetyl-D-mannosamine (R00420, EC 5.1.3.14). Catalysed by UDP-N-acetylglucosamine 2-epimerase (non-hydrolysing): wecB (G3M56_010470).
  N-Acetyl-D-glucosamine <=> N-Acetyl-D-mannosamine (R01207, EC 5.1.3.8). Catalysed by N-acylglucosamine 2-epimerase: G3M56_010280.
  N-Acetyl-D-glucosamine 6-phosphate => D-Glucosamine 6-phosphate. N-Acetyl-D-glucosamine 6-phosphate + H2O <=> D-Glucosamine 6-phosphate + Acetate (R02059, EC 3.5.1.25). Catalysed by N-acetylglucosamine-6-phosphate deacetylase: nagA (G3M56_011345).
  N-Acetyl-D-glucosamine => N-Acetyl-alpha-D-glucosamine 1-phosphate. N-Acetyl-D-glucosamine + ATP <=> N-Acetyl-alpha-D-glucosamine 1-phosphate + ADP (R08968, EC 2.7.1.162, 2.7.1.-). Catalysed by N-acetylmuramate 1-kinase: G3M56_001895.
  Chitobiose => N-Acetyl-D-glucosamine. Chitobiose + H2O <=> 2 N-Acetyl-D-glucosamine (R00022, EC 3.2.1.52). Catalysed by beta-N-acetylhexosaminidase: G3M56_010340; hexosaminidase: G3M56_000815, G3M56_001325, G3M56_003325, G3M56_004080, G3M56_005460, G3M56_005965, G3M56_008945.
  alpha-D-Glucose 6-phosphate <=> beta-D-Fructose 6-phosphate (R02740, EC 5.3.1.9). Catalysed by glucose-6-phosphate isomerase: G3M56_009360.
  alpha-D-Glucose 6-phosphate <=> D-Fructose 6-phosphate (R13199, EC 5.3.1.9). Catalysed by glucose-6-phosphate isomerase: G3M56_009360.
  D-Glucose 1-phosphate <=> ADP-glucose. ATP + D-Glucose 1-phosphate <=> Diphosphate + ADP-glucose (R00948, EC 2.7.7.27). Catalysed by glucose-1-phosphate adenylyltransferase: G3M56_009600.
  D-Glucose 1-phosphate => dTDP-glucose. dTTP + D-Glucose 1-phosphate <=> Diphosphate + dTDP-glucose (R02328, EC 2.7.7.24). Catalysed by glucose-1-phosphate thymidylyltransferase: rfbA (G3M56_001190).
  GDP-mannose <=> GDP-L-galactose (R00889, EC 5.1.3.18). Catalysed by GDP-D-mannose 3', 5'-epimerase: G3M56_003250.
  GDP-mannose <=> GDP-L-gulose (R07672, EC 5.1.3.18). Catalysed by GDP-D-mannose 3', 5'-epimerase: G3M56_003250.
  GDP-L-fucose <=> GDP-4-dehydro-6-deoxy-D-mannose. GDP-L-fucose + NADP+ <=> GDP-4-dehydro-6-deoxy-D-mannose + NADPH + H+ (R05692, EC 1.1.1.271). Catalysed by GDP-L-fucose synthase: G3M56_003250.
  D-Fructose => D-Fructose 6-phosphate. ATP + D-Fructose <=> ADP + D-Fructose 6-phosphate (R00760, EC 2.7.1.4). Catalysed by fructokinase: G3M56_005250.

## Compounds on the reference map, across all species
UDP-glucose; D-Glucose; UDP-N-acetyl-alpha-D-glucosamine; UDP-alpha-D-galactose; D-Fructose 6-phosphate; D-Fructose; GDP-mannose; D-Glucose 1-phosphate; N-Acetyl-D-glucosamine; D-Mannose; UDP-glucuronate; D-Xylose; UDP-D-xylose; D-Glucuronate; UDP-N-acetyl-D-galactosamine; D-Arabinose; L-Arabinose; alpha-D-Glucose; D-Mannose 6-phosphate; GDP-L-fucose; D-Glucosamine; D-Galacturonate; D-Glucosamine 6-phosphate; N-Acetyl-D-glucosamine 6-phosphate; GDP-glucose; alpha-D-Galactose 1-phosphate; Chitin; ADP-glucose; CDP-glucose; UDP-D-galacturonate; D-Mannose 1-phosphate; N-Acetyl-D-mannosamine; alpha-D-Glucose 6-phosphate; Pectin; Chitosan; dTDP-glucose; UDP-L-arabinose; GDP-D-mannuronate; alpha-D-Galactose; L-Fucose; UDP-N-acetylmuramate; N-Acetyl-D-galactosamine; UDP-N-acetyl-D-mannosamine; UDP-apiose; Chitobiose; D-Galactosamine; GDP-L-galactose; 1,4-beta-D-Xylan; Arabinan; N-Acetylmuramate; L-Fucose 1-phosphate; UDP-alpha-D-galactofuranose; alpha-D-Xylose 1-phosphate; beta-L-Arabinose 1-phosphate; 1-Phospho-alpha-D-galacturonate; N-Acetyl-D-mannosamine 6-phosphate; N-Acetyl-alpha-D-glucosamine 1-phosphate; UDP-N-acetyl-3-(1-carboxyvinyl)-D-glucosamine; D-Glucuronate 1-phosphate; D-Glucosaminide; alpha-D-Glucosamine 1-phosphate; N-Acetyl-D-galactosamine 6-phosphate; D-Galactosamine 6-phosphate; UDP-6-sulfoquinovose; GDP-L-gulose; alpha-D-Arabinopyranose 1-phosphate; N-Acetylmuramic acid 6-phosphate; GDP-D-arabinopyranose; N-Acetyl-alpha-D-galactosamine 1-phosphate; UDP-L-arabinofuranose; 1,6-Anhydro-N-acetyl-beta-muramate; N-Acetylmuramic acid alpha-1-phosphate; alpha-D-Galactosamine 1-phosphate

Name of this pathway: Amino sugar and nucleotide sugar metabolism - Sulfuriroseicoccus oceanibius
KEGG pathway soa00520
Class: Metabolism > Glycan biosynthesis and metabolism

## Modules complete in this genome
  UDP-Glc biosynthesis, Glc => UDP-Glc (M00549)
  UDP-GlcA/GalA biosynthesis, UDP-Glc => UDP-GlcA => UDP-GalA (M00999)

## Related pathways
  Glycolysis / Gluconeogenesis; Pentose and glucuronate interconversions; Fructose and mannose metabolism; Galactose metabolism; Ascorbate and aldarate metabolism; Starch and sucrose metabolism; Streptomycin biosynthesis; Polyketide sugar unit biosynthesis; Acarbose and validamycin biosynthesis; Lipopolysaccharide biosynthesis; Biosynthesis of various nucleotide sugars; Peptidoglycan biosynthesis
